# Homologous recombination - Cellulomonas fengjieae
KEGG pathway cfen03440
Organism: Cellulomonas fengjieae (Prokaryotes > Bacteria > Actinomycetota > Cellulomonas)
Genes are placed on KEGG's reference pathway by orthology. The organism may not use every step.
Class: Genetic Information Processing > Replication and repair

## Genes
  KG102_18540: single-stranded DNA-binding protein [K03111]
  recF (KG102_00020): DNA replication/repair protein RecF [K03629]
  recO (KG102_11095): DNA repair protein RecO [K03584]
  recR (KG102_15650): recombination mediator RecR [K06187]
  recA (KG102_06855): recombinase RecA [K03553]
  polA (KG102_08385): DNA polymerase I [K02335; EC 2.7.7.7]
  ruvA (KG102_09565): Holliday junction branch migration protein RuvA [K03550]
  ruvB (KG102_09560): Holliday junction branch migration DNA helicase RuvB [K03551; EC 5.6.2.4]
  ruvC (KG102_09570): crossover junction endodeoxyribonuclease RuvC [K01159; EC 3.1.21.10]
  KG102_11605: ATP-dependent DNA helicase RecG [K03655; EC 5.6.2.4]
  KG102_05080: UvrD-helicase domain-containing protein [K03582; EC 3.1.11.5]
  recC (KG102_05085): exodeoxyribonuclease V subunit gamma [K03583; EC 3.1.11.5]
  recD (KG102_05075): exodeoxyribonuclease V subunit alpha [K03581; EC 3.1.11.5]
  dnaE (KG102_07155): DNA polymerase III subunit alpha [K02337; EC 2.7.7.7]
  dnaN (KG102_00010): DNA polymerase III subunit beta [K02338; EC 2.7.7.7]
  KG102_15660: DNA polymerase III subunit gamma and tau [K02343; EC 2.7.7.7]
  holA (KG102_11275): DNA polymerase III subunit delta [K02340; EC 2.7.7.7]
  KG102_01470: DNA polymerase III subunit delta' [K02341; EC 2.7.7.7]
  KG102_10305: DEDD exonuclease domain-containing protein [K02342; EC 2.7.7.7]
  KG102_13105: DNA polymerase III subunit epsilon [K02342; EC 2.7.7.7]
  KG102_09195: primosomal protein N' [K04066; EC 5.6.2.4]
